One subsystem of EMBL GEMs Lysobacter antibioticus ATCC 29479, a genome-scale metabolic model of Lysobacter antibioticus ATCC 29479: 38 reactions and 17 genes.
The model file names no subsystems; reactions are grouped by the subsystem or pathway that their identifiers have in BiGG, VMH, KEGG or MetaCyc, so a group may be only a fragment of its pathway.

1. 4 aminobutyrate reversible transport in via proton symport
   4-Aminobutanoate [extracellular space] + H+ [extracellular space] <=> 4-Aminobutanoate [cytosol] + H+ [cytosol]
   Genes: WP_082638288.1

2. Acetoacetate transport via proton symport
   Acetoacetate [extracellular space] + H+ [extracellular space] <=> Acetoacetate [cytosol] + H+ [cytosol]
   Genes: WP_057919575.1

3. Acetaldehyde reversible transport
   Acetaldehyde [extracellular space] <=> Acetaldehyde [cytosol]
   Genes: none (spontaneous)

4. D arabinose reversible transport
   D Arabinose [extracellular space] <=> D Arabinose [cytosol]

5. L arganine reversible transport via proton symport
   L-Arginine [extracellular space] + H+ [extracellular space] => L-Arginine [cytosol] + H+ [cytosol]
   Genes: WP_057918418.1 or WP_057972193.1

6. Aspartate transport via proton symport (2 H)
   L-Aspartate [extracellular space] + 2 H+ [extracellular space] => L-Aspartate [cytosol] + 2 H+ [cytosol]
   Genes: WP_057918886.1

7. Butyrate transport via proton symport, reversible
   Butyrate (n-C4:0) [extracellular space] + H+ [extracellular space] <=> Butyrate (n-C4:0) [cytosol] + H+ [cytosol]
   Genes: WP_057919575.1

8. Benzoate transport (diffusion)
   Benzoate [extracellular space] <=> Benzoate [cytosol]
   Genes: none (spontaneous)

9. CO2 transporter via diffusion
   CO2 [extracellular space] <=> CO2 [cytosol]
   Genes: none (spontaneous)

10. Deoxyadenosine transport in via proton symport
   Deoxyadenosine [extracellular space] + H+ [extracellular space] => Deoxyadenosine [cytosol] + H+ [cytosol]
   Genes: WP_057917154.1

11. Deoxycytidine transport in via proton symport
   Deoxycytidine [extracellular space] + H+ [extracellular space] => Deoxycytidine [cytosol] + H+ [cytosol]
   Genes: WP_057917154.1

12. Deoxyribose transport via ABC system
   ATP [cytosol] + H2O [cytosol] + Deoxyribose [extracellular space] => ADP [cytosol] + H+ [cytosol] + Phosphate [cytosol] + Deoxyribose [cytosol]

13. Deoxyuridine transport in via proton symport
   Deoxyuridine [extracellular space] + H+ [extracellular space] => Deoxyuridine [cytosol] + H+ [cytosol]
   Genes: WP_057917154.1

14. Ethanolamine transport via diffusion  extracellular
   Ethanolamine [extracellular space] <=> Ethanolamine [cytosol]

15. L-fucose transport via proton symport
   L-Fucose [extracellular space] + H+ [extracellular space] <=> L-Fucose [cytosol] + H+ [cytosol]
   Genes: WP_057970915.1

16. Fumarate transport via proton symport (2 H)
   Fumarate [extracellular space] + 2 H+ [extracellular space] => Fumarate [cytosol] + 2 H+ [cytosol]
   Genes: WP_057918886.1

17. D-glucose transport in via proton symport
   D-Glucose [extracellular space] + H+ [extracellular space] => D-Glucose [cytosol] + H+ [cytosol]
   Genes: WP_057916325.1

18. Glyceraldehyde facilitated diffusion
   D-Glyceraldehyde [extracellular space] <=> D-Glyceraldehyde [cytosol]
   Genes: WP_057972094.1

19. Glycerol transport via channel
   Glycerol [cytosol] <=> Glycerol [extracellular space]
   Genes: WP_057972094.1

20. Guanine transport
   Guanine [extracellular space] <=> Guanine [cytosol]

21. H2O transport via diffusion
   H2O [extracellular space] <=> H2O [cytosol]
   Genes: WP_057918667.1 (can also be spontaneous)

22. H2St
   Hydrogen sulfide [extracellular space] <=> Hydrogen sulfide [cytosol]
   Genes: none (spontaneous)

23. L-idonate transport via proton symport, reversible, EC 3.6.3
   H+ [extracellular space] + L-Idonate [extracellular space] <=> H+ [cytosol] + L-Idonate [cytosol]

24. Lactose transport via proton symport
   H+ [extracellular space] + Lactose [extracellular space] <=> H+ [cytosol] + Lactose [cytosol]

25. Malate transport via proton symport (2 H)
   2 H+ [extracellular space] + L-Malate [extracellular space] => 2 H+ [cytosol] + L-Malate [cytosol]
   Genes: WP_057918886.1

26. Sodium proton antiporter  HNA is 11
   Sodium [cytosol] + H+ [extracellular space] => H+ [cytosol] + Sodium [extracellular space]
   Genes: WP_057972303.1

27. Ammonia reversible transport
   Ammonium [extracellular space] <=> Ammonium [cytosol]
   Genes: WP_031373128.1 (can also be spontaneous)

28. NMN transport via NMN glycohydrolase, EC 3.2.2.14
   H2O [cytosol] + NMN [extracellular space] => H+ [cytosol] + Nicotinamide [cytosol] + Alpha-D-Ribose 5-phosphate [cytosol]

29. O2 transport  diffusion
   O2 [extracellular space] <=> O2 [cytosol]
   Genes: none (spontaneous)

30. Phosphate reversible transport via symport
   H+ [extracellular space] + Phosphate [extracellular space] <=> H+ [cytosol] + Phosphate [cytosol]
   Genes: WP_057917414.1

31. L proline reversible transport via proton symport
   H+ [extracellular space] + L-Proline [extracellular space] <=> H+ [cytosol] + L-Proline [cytosol]
   Genes: WP_057971593.1 or WP_057972606.1

32. Pyridoxine transport via diffusion
   Pyridoxine [extracellular space] <=> Pyridoxine [cytosol]

33. SO4t4 2
   2 Sodium [extracellular space] + Sulfate [extracellular space] => 2 Sodium [cytosol] + Sulfate [cytosol]
   Genes: WP_057971063.1

34. Spermidine transport out via proton antiport
   Spermidine [cytosol] + H+ [extracellular space] => H+ [cytosol] + Spermidine [extracellular space]
   Genes: WP_057971034.1

35. Succinate transport via proton symport (2 H)
   2 H+ [extracellular space] + Succinate [extracellular space] => 2 H+ [cytosol] + Succinate [cytosol]
   Genes: WP_057918886.1

36. Urea transport via facilitate diffusion
   Urea [extracellular space] <=> Urea [cytosol]
   Genes: WP_057972094.1

37. Uridine transport in via proton symport
   H+ [extracellular space] + Uridine [extracellular space] => H+ [cytosol] + Uridine [cytosol]
   Genes: WP_057917154.1

38. Xanthine reversible transport
   Xanthine [extracellular space] <=> Xanthine [cytosol]

Subsystem: Transport, extracellular